Coenzyme A biosynthesis in Cohnella luojiensis

Class: Cofactor biosynthesis. Proteins placed by automatic annotation (unreviewed entries).

Sub-pathway: CoA from (R)-pantothenate
Step 1 of 5: pantothenate kinase (EC 2.7.1.33). Genes: coaX (E2980_16925, A0A4Y8LTG6)
  (R)-pantothenate + ATP = (R)-4'-phosphopantothenate + ADP + H(+) [RHEA:16373]
Step 3 of 5: phosphopantothenoylcysteine decarboxylase (EC 4.1.1.36); phosphopantothenate--cysteine ligase (CTP) (EC 6.3.2.5). Genes: coaBC (E2980_01865, A0A4Y8M7A2)
  N-[(R)-4-phosphopantothenoyl]-L-cysteine + H(+) = (R)-4'-phosphopantetheine + CO2 [RHEA:16793]
  (R)-4'-phosphopantothenate + L-cysteine + CTP = N-[(R)-4-phosphopantothenoyl]-L-cysteine + CMP + diphosphate + H(+) [RHEA:19397]
Step 4 of 5: pantetheine-phosphate adenylyltransferase (EC 2.7.7.3). Genes: coaD (E2980_14555, A0A4Y8LVG6)
  (R)-4'-phosphopantetheine + ATP + H(+) = 3'-dephospho-CoA + diphosphate [RHEA:19801]
Step 5 of 5: dephospho-CoA kinase (EC 2.7.1.24). Genes: coaE (E2980_08350, A0A4Y8LZM6)
  3'-dephospho-CoA + ATP = ADP + CoA + H(+) [RHEA:18245]
